MapMan bin: Redox homeostasis > glutathione-based redox regulation > glutathione biosynthesis > gamma-glutamyl:cysteine ligase
Species: Physcomitrium patens
Database: MapMan bin assignment (PLAZA 5.0)
Identifier: 10.3.1.1
Parent bin: Redox homeostasis > glutathione-based redox regulation > glutathione biosynthesis

Genes assigned to this bin (3):
- LOC112274747 (glutamate--cysteine ligase A, chloroplastic)
- LOC112278860 (glutamate--cysteine ligase A, chloroplastic)
- LOC112278939 (glutamate--cysteine ligase, chloroplastic)
